Organism: Legionella worsleiensis. Proteins placed by automatic annotation (unreviewed entries).

Sub-pathway: pyridoxal 5'-phosphate from pyridoxine 5'-phosphate
Step 1 of 1: pyridoxal 5'-phosphate synthase (EC 1.4.3.5). Genes: pdxH (Lwor_1553, A0A0W1AF91)
  pyridoxine 5'-phosphate + O2 = pyridoxal 5'-phosphate + H2O2 [RHEA:15149]
  pyridoxamine 5'-phosphate + O2 + H2O = pyridoxal 5'-phosphate + H2O2 + NH4(+) [RHEA:15817]

Pathway: pyridoxal 5'-phosphate salvage (cofactor metabolism) in Legionella worsleiensis.
